One subsystem of EMBL GEMs Paracoccus sphaerophysae HAMBI 3106, a genome-scale metabolic model of Paracoccus sphaerophysae HAMBI 3106: 9 reactions and 10 genes.
The model file names no subsystems; reactions are grouped by the subsystem or pathway that their identifiers have in BiGG, VMH, KEGG or MetaCyc, so a group may be only a fragment of its pathway.

reaction | equation | compartment | EC | gene rule | PMID
Acetate kinase | Acetate + ATP <=> Acetyl phosphate + ADP | cytosol | 2.7.2.15 | WP_036720120.1 | -
Phosphotransacetylase | Acetyl-CoA + Phosphate <=> Acetyl phosphate + Coenzyme A | cytosol | 2.3.1.8 | WP_036720122.1 | -
Acetyl-CoA synthetase | Acetate + ATP + Coenzyme A => Acetyl-CoA + AMP + Diphosphate | cytosol | 6.2.1.1 | WP_036718486.1 or WP_036721999.1 | -
Aldose reductase (acetol) | Acetol + H+ + Nicotinamide adenine dinucleotide phosphate - reduced => (S)-Propane-1,2-diol + Nicotinamide adenine dinucleotide phosphate | cytosol | - | - | -
D-Lactaldehyde NAD+ oxidoreductase (glutathione-formylating) | Reduced glutathione + D-Lactaldehyde + Nicotinamide adenine dinucleotide <=> H+ + (R)-S-Lactoylglutathione + Nicotinamide adenine dinucleotide - reduced | cytosol | - | WP_036716253.1 or WP_036718712.1 | -
D-lactate dehydrogenase | D-Lactate + Nicotinamide adenine dinucleotide <=> H+ + Nicotinamide adenine dinucleotide - reduced + Pyruvate | cytosol | 1.1.1.28 | WP_052041972.1 | -
Oxaloacetate decarboxylase | H+ + Oxaloacetate => CO2 + Pyruvate | cytosol | 4.1.1.3 | WP_036715904.1 | -
Alcohol dehydrogenase  reverse rxn  acetaldehyde   ethanol | Acetaldehyde + H+ + Nicotinamide adenine dinucleotide - reduced => Ethanol + Nicotinamide adenine dinucleotide | cytosol | 1.1.1.71 | WP_036720750.1 or WP_036722438.1 | -
Alcohol dehydrogenase (ethanol) | Ethanol + Nicotinamide adenine dinucleotide <=> Acetaldehyde + H+ + Nicotinamide adenine dinucleotide - reduced | cytosol | 1.1.1.71 | WP_036716253.1 or WP_036720750.1 or WP_036722438.1 | -

Genes: WP_036720120.1, WP_036718486.1, WP_036721999.1, WP_036720750.1, WP_036722438.1, WP_036716253.1, WP_036718712.1, WP_052041972.1, WP_036715904.1, WP_036720122.1

Subsystem: Pyruvate metabolism